Pathway: Valine, leucine and isoleucine biosynthesis - Labrys sp. KNU-23
KEGG pathway lne00290
Organism: Labrys sp. KNU-23 (Prokaryotes > Bacteria > Alphaproteobacteria > Labrys)
Projected from a reference pathway through KEGG orthologs, so not all of it need apply to this organism.
Class: Metabolism > Amino acid metabolism

[Valine/isoleucine biosynthesis, pyruvate => valine / 2-oxobutanoate => isoleucine (module M00019, complete in this genome)]
1) Pyruvate => (S)-2-Acetolactate. (S)-2-Acetolactate + CO2 <=> 2 Pyruvate (R00226, EC 2.2.1.6). Catalysed by acetolactate synthase I/II/III large subunit: FZC33_01205, FZC33_00870, FZC33_27005, FZC33_11660, FZC33_12775, FZC33_18030, FZC33_23950; acetolactate synthase I/III small subunit: ilvN (FZC33_12770).
2) (S)-2-Acetolactate <=> 3-Hydroxy-3-methyl-2-oxobutanoic acid (R05071, EC 1.1.1.86). Catalysed by ketol-acid reductoisomerase: ilvC (FZC33_12765).
3) 3-Hydroxy-3-methyl-2-oxobutanoic acid <=> (R)-2,3-Dihydroxy-3-methylbutanoate. (R)-2,3-Dihydroxy-3-methylbutanoate + NADP+ <=> 3-Hydroxy-3-methyl-2-oxobutanoic acid + NADPH + H+ (R04440, EC 1.1.1.86). Catalysed by ketol-acid reductoisomerase: ilvC.
* Alternative to steps 2-3: (S)-2-Acetolactate => (R)-2,3-Dihydroxy-3-methylbutanoate. (R)-2,3-Dihydroxy-3-methylbutanoate + NADP+ <=> (S)-2-Acetolactate + NADPH + H+ (R04439, EC 1.1.1.86). Catalysed by ketol-acid reductoisomerase: ilvC.
4) (R)-2,3-Dihydroxy-3-methylbutanoate => 3-Methyl-2-oxobutanoic acid. (R)-2,3-Dihydroxy-3-methylbutanoate <=> 3-Methyl-2-oxobutanoic acid + H2O (R04441, EC 4.2.1.9). Catalysed by dihydroxy-acid dehydratase: ilvD (FZC33_33370), ilvD (FZC33_24950).
5) 3-Methyl-2-oxobutanoic acid => L-Valine. L-Valine + 2-Oxoglutarate <=> 3-Methyl-2-oxobutanoic acid + L-Glutamate (R01214, EC 2.6.1.42). Catalysed by branched-chain amino acid aminotransferase: FZC33_28665, FZC33_31650.
6) New starting compound: 2-Oxobutanoate => (S)-2-Aceto-2-hydroxybutanoate. Pyruvate + 2-Oxobutanoate <=> (S)-2-Aceto-2-hydroxybutanoate + CO2 (R08648, EC 2.2.1.6). Catalysed by acetolactate synthase I/II/III large subunit: FZC33_01205, FZC33_00870, FZC33_27005, FZC33_11660, FZC33_12775, FZC33_18030, FZC33_23950; acetolactate synthase I/III small subunit: ilvN.
7) (S)-2-Aceto-2-hydroxybutanoate <=> (R)-3-Hydroxy-3-methyl-2-oxopentanoate (R05069, EC 1.1.1.86). Catalysed by ketol-acid reductoisomerase: ilvC.
8) (R)-3-Hydroxy-3-methyl-2-oxopentanoate <=> (R)-2,3-Dihydroxy-3-methylpentanoate. (R)-2,3-Dihydroxy-3-methylpentanoate + NADP+ <=> (R)-3-Hydroxy-3-methyl-2-oxopentanoate + NADPH + H+ (R05068, EC 1.1.1.86). Catalysed by ketol-acid reductoisomerase: ilvC.
9) (R)-2,3-Dihydroxy-3-methylpentanoate => (S)-3-Methyl-2-oxopentanoic acid. (R)-2,3-Dihydroxy-3-methylpentanoate <=> (S)-3-Methyl-2-oxopentanoic acid + H2O (R05070, EC 4.2.1.9). Catalysed by dihydroxy-acid dehydratase: ilvD.
10) (S)-3-Methyl-2-oxopentanoic acid => L-Isoleucine. L-Isoleucine + 2-Oxoglutarate <=> (S)-3-Methyl-2-oxopentanoic acid + L-Glutamate (R02199, EC 2.6.1.42). Catalysed by branched-chain amino acid aminotransferase: FZC33_28665, FZC33_31650.

[Leucine biosynthesis, 2-oxoisovalerate => 2-oxoisocaproate (module M00432, complete in this genome)]
1) 3-Methyl-2-oxobutanoic acid + Acetyl-CoA => alpha-Isopropylmalate. alpha-Isopropylmalate + CoA <=> Acetyl-CoA + 3-Methyl-2-oxobutanoic acid + H2O (R01213, EC 2.3.3.13). Catalysed by 2-isopropylmalate synthase: leuA (FZC33_12715), FZC33_30265.
2) alpha-Isopropylmalate <=> (2R,3S)-3-Isopropylmalate. alpha-Isopropylmalate <=> 2-Isopropylmaleate + H2O (R03968, EC 4.2.1.33). Catalysed by 3-isopropylmalate/(R)-2-methylmalate dehydratase large subunit: leuC (FZC33_20500); 3-isopropylmalate/(R)-2-methylmalate dehydratase small subunit: leuD (FZC33_19260). Then: (2R,3S)-3-Isopropylmalate <=> 2-Isopropylmaleate + H2O (R04001, EC 4.2.1.33). Catalysed by 3-isopropylmalate/(R)-2-methylmalate dehydratase large subunit: leuC; 3-isopropylmalate/(R)-2-methylmalate dehydratase small subunit: leuD.
3) (2R,3S)-3-Isopropylmalate => 4-Methyl-2-oxopentanoate. (2R,3S)-3-Isopropylmalate + NAD+ <=> (2S)-2-Isopropyl-3-oxosuccinate + NADH + H+ (R04426, EC 1.1.1.85). Catalysed by 3-isopropylmalate dehydrogenase: leuB (FZC33_18575). Then: 4-Methyl-2-oxopentanoate + CO2 <=> (2S)-2-Isopropyl-3-oxosuccinate (R01652). Non-enzymatic.

[Isoleucine biosynthesis, pyruvate => 2-oxobutanoate (module M00535, partly present)]
1) Pyruvate => (R)-2-Methylmalate. Reaction R07399. No gene is listed for this step.
2) (R)-2-Methylmalate => 2-Methylmaleate. (R)-2-Methylmalate <=> 2-Methylmaleate + H2O (R03896, EC 4.2.1.35). Catalysed by 3-isopropylmalate/(R)-2-methylmalate dehydratase large subunit: leuC; 3-isopropylmalate/(R)-2-methylmalate dehydratase small subunit: leuD.
3) 2-Methylmaleate => D-erythro-3-Methylmalate. 2-Methylmaleate + H2O <=> D-erythro-3-Methylmalate (R03898, EC 4.2.1.35). Catalysed by 3-isopropylmalate/(R)-2-methylmalate dehydratase large subunit: leuC; 3-isopropylmalate/(R)-2-methylmalate dehydratase small subunit: leuD.
4) D-erythro-3-Methylmalate => 2-Oxobutanoate. 2-Oxobutanoate + CO2 + NADH + H+ <=> D-erythro-3-Methylmalate + NAD+ (R00994, EC 1.1.1.85). Catalysed by 3-isopropylmalate dehydrogenase: leuB.

[Further reactions]
* L-Threonine => 2-Oxobutanoate. L-Threonine <=> 2-Oxobutanoate + Ammonia (R00996, EC 4.3.1.19). Catalysed by threonine dehydratase: FZC33_26880, eutB (FZC33_33965), ilvA (FZC33_14035), FZC33_07020, FZC33_20855.
* L-Leucine <=> 4-Methyl-2-oxopentanoate. L-Leucine + 2-Oxoglutarate <=> 4-Methyl-2-oxopentanoate + L-Glutamate (R01090, EC 2.6.1.42). Catalysed by branched-chain amino acid aminotransferase: FZC33_28665, FZC33_31650.

[Modules complete in this genome]
* Valine/isoleucine biosynthesis, pyruvate => valine / 2-oxobutanoate => isoleucine (M00019)
* Isoleucine biosynthesis, threonine => 2-oxobutanoate => isoleucine (M00570)
* Leucine biosynthesis, 2-oxoisovalerate => 2-oxoisocaproate (M00432)
